One subsystem of EMBL GEMs Bacillus plakortidis DSM 19153, a genome-scale metabolic model of Bacillus plakortidis DSM 19153: 3 reactions and 4 genes.
The model file names no subsystems; reactions are grouped by the subsystem or pathway that their identifiers have in BiGG, VMH, KEGG or MetaCyc, so a group may be only a fragment of its pathway.

reaction | equation | compartment | EC | gene rule | PMID
Alcohol dehydrogenase  glycerol  NADP | D-Glyceraldehyde + H+ + NADPH → Glycerol + NADP+ | cytosol | 1.1.1.72 | WP_055736035.1 or WP_055737072.1 | -
Dihydroxyacetone kinase | ATP + Dihydroxyacetone → ADP + Dihydroxyacetone phosphate + H+ | cytosol | 2.7.1.29 | WP_055737549.1 | -
D-Glyceraldehyde dehydrogenase | D-Glyceraldehyde + H2O + NAD+ → (R)-Glycerate + 2 H+ + NADH | cytosol | 1.2.1.3 | WP_055737013.1 | -

Subsystem: Glycerolipid metabolism